Pathway: Carbapenem biosynthesis - Pseudomonas phenolilytica
KEGG pathway pphn00332
Organism: Pseudomonas phenolilytica (Prokaryotes > Bacteria > other Gammaproteobacteria > Pseudomonas)
Genes are placed on KEGG's reference pathway by orthology. The organism may not use every step.
Class: Metabolism > Biosynthesis of other secondary metabolites

Reactions
L-Glutamate => L-Glutamyl 5-phosphate. ATP + L-Glutamate <=> ADP + L-Glutamyl 5-phosphate (R00239, EC 2.7.2.11). Catalysed by glutamate 5-kinase: HU825_08545.
L-Glutamyl 5-phosphate => L-Glutamate 5-semialdehyde. L-Glutamate 5-semialdehyde + Orthophosphate + NADP+ <=> L-Glutamyl 5-phosphate + NADPH + H+ (R03313, EC 1.2.1.41). Catalysed by glutamate-5-semialdehyde dehydrogenase: HU825_02770.
